Carbohydrate-active enzymes of one genome, by CAZy family (locus or protein name [GenBank protein]).
Glycoside Hydrolases (GH) in 49 proteins; GlycosylTransferases (GT) in 34 proteins; Carbohydrate Esterases (CE) in 5 proteins; Auxiliary Activitys (AA) in 1 proteins; Carbohydrate-Binding Modules (CBM) in 22 proteins

GH1 (2): GP488_12220 [QSR73141.1]; GP488_18710 [QSR74336.1]
GH2 (2): GP488_04145 [QSR71676.1]; GP488_05600 (EbgA) [QSR71939.1]
GH4 (2): GP488_18725 [QSR74339.1]; GP488_01915 [QSR71271.1]
GH9 (1): GP488_09555 [QSR72656.1]
GH13 (5): GP488_15685 [QSR73784.1]; GP488_19110 [QSR74412.1]; GP488_09185 [QSR72596.1]; GP488_01495 [QSR71195.1]; GP488_02340 (TreC) [QSR71355.1]
GH18+CBM5+CBM5 (1): GP488_08480 [QSR72466.1]
GH18+CBM5+CBM73 (1): GP488_04700 [QSR71778.1]
GH19 (1): GP488_08445 [QSR74883.1]
GH19+CBM5 (1): GP488_15850 [QSR73816.1]
GH20 (2): GP488_09545 [QSR72654.1]; GP488_17575 [QSR74127.1]
GH23 (8): GP488_00995 (MltC) [QSR71100.1]; GP488_05775 [QSR71969.1]; GP488_20470 [QSR74662.1]; GP488_10865 [QSR72894.1]; GP488_02240 [QSR71336.1]; GP488_02810 [QSR74817.1]; GP488_17435 [QSR74103.1]; GP488_13135 (MltF) [QSR73310.1]
GH23+CBM50+CBM50+CBM50 (1): GP488_10970 [QSR72913.1]
GH24 (1): GP488_14100 [QSR73487.1]
GH36 (1): GP488_14655 [QSR73591.1]
GH38 (1): GP488_13720 (MngB) [QSR73417.1]
GH63 (1): GP488_09385 (YgjK) [QSR72626.1]
GH73 (1): GP488_17220 (FlgJ) [QSR74062.1]
GH77 (1): GP488_00565 (MalQ) [QSR71027.1]
GH84 (1): GP488_17790 [QSR74169.1]
GH102 (1): GP488_15720 (MltA) [QSR73791.1]
GH103 (2): GP488_08705 (MltB) [QSR72503.1]; GP488_17520 (MltB) [QSR74118.1]
GH108 (1): GP488_12880 [QSR73262.1]
GHnc (3): GP488_07790 [QSR72344.1]; GP488_07375 [QSR72268.1]; GP488_15230 (MltG) [QSR73699.1]
GT1 (1): GP488_21050 [QSR74774.1]
GT2 (6): GP488_05440 [QSR71911.1]; GP488_06925 (PgaC) [QSR72182.1]; GP488_19095 [QSR74409.1]; GP488_08145 [QSR72405.1]; GP488_04860 [QSR71808.1]; GP488_06380 (ArnC) [QSR72082.1]
GT4 (4): GP488_04855 [QSR71807.1]; GP488_04845 [QSR71805.1]; GP488_18010 [QSR74979.1]; GP488_18045 [QSR74217.1]
GT4+CE4 (1): GP488_04415 [QSR71723.1]
GT5 (1): GP488_06745 (GlgA) [QSR72146.1]
GT9 (3): GP488_05225 [QSR71871.1]; GP488_05445 (WaaF) [QSR71912.1]; GP488_05435 [QSR71910.1]
GT19 (1): GP488_19420 (LpxB) [QSR74470.1]
GT25 (1): GP488_04405 [QSR71721.1]
GT28 (1): GP488_02755 (MurG) [QSR71423.1]
GT30 (1): GP488_05450 [QSR71913.1]
GT32 (1): GP488_04400 [QSR74843.1]
GT35 (1): GP488_12255 [QSR73147.1]
GT51 (4): GP488_15890 (MtgA) [QSR73823.1]; GP488_00425 (MrcB) [QSR71002.1]; GP488_09070 [QSR72573.1]; GP488_16810 (PbpC) [QSR74967.1]
GT83 (1): GP488_06365 (ArnT) [QSR72079.1]
GT104 (1): GP488_08900 (EarP) [QSR72539.1]
GT119 (2): GP488_02760 (FtsW) [QSR71424.1]; GP488_08710 (RodA) [QSR72504.1]
GT121 (1): GP488_04410 [QSR71722.1]
GT133 (1): GP488_18055 [QSR74219.1]
GTnc (2): GP488_16715 (PseG) [QSR73971.1]; GP488_19105 [QSR74411.1]
CE4+GH153 (1): GP488_06920 (PgaB) [QSR72181.1]
CE9 (2): GP488_07990 (NagA) [QSR72379.1]; GP488_17590 (NagA) [QSR74130.1]
CE11 (1): GP488_02730 (LpxC) [QSR71418.1]
AA10+CBM73 (1): GP488_06900 (GbpA) [QSR72177.1]
CBM5+CBM5 (1): GP488_08485 [QSR72467.1]
CBM5+GH19+CBM73 (1): GP488_08490 [QSR72468.1]
CBM13 (1): GP488_05185 [QSR74850.1]
CBM34+GH13 (1): GP488_04105 (MalZ) [QSR71668.1]
CBM41+CBM48+GH13 (1): GP488_06995 (PulA) [QSR72195.1]
CBM48+GH13 (3): GP488_00570 (GlgB) [QSR71028.1]; GP488_00575 (GlgX) [QSR71029.1]; GP488_12570 (GlgX) [QSR73208.1]
CBM50 (2): GP488_06140 [QSR72037.1]; GP488_20785 [QSR74723.1]
CBM50+CBM50 (1): GP488_00090 [QSR70941.1]
CBM73+GH18+CBM5 (1): GP488_08525 [QSR72470.1]
CBMnc (1): GP488_05180 [QSR74849.1]

This is Aeromonas jandaei Aer_Pi19.1HPAS.